One subsystem of EMBL GEMs Niabella aurantiaca DSM 17617, a genome-scale metabolic model of Niabella aurantiaca DSM 17617: 21 reactions and 26 genes.
The model file names no subsystems; reactions are grouped by the subsystem or pathway that their identifiers have in BiGG, VMH, KEGG or MetaCyc, so a group may be only a fragment of its pathway.

- Ethanol + NADP+ <=> Acetaldehyde + H+ + NADPH in the cytosol. Alcohol dehydrogenase (ethanol, NADP) (EC 1.1.1.1, 1.1.1.184, 1.1.1.2), encoded by WP_018628079.1.
- D-Glycerate 2-phosphate <=> H2O + Phosphoenolpyruvate in the cytosol. Enolase (EC 4.2.1.11), encoded by WP_018628220.1.
- ADP + H+ + Phosphoenolpyruvate => ATP + Pyruvate in the cytosol. Pyruvate kinase (EC 2.7.1.40), encoded by WP_018627041.1 or WP_018627551.1.
- ATP + H2O + Pyruvate => AMP + 2 H+ + Phosphoenolpyruvate + Phosphate in the cytosol. Phosphoenolpyruvate synthase (EC 2.7.9.2), encoded by WP_018625930.1.
- D-Glucose 1-phosphate + H2O => D-Glucose + Phosphate in the periplasm. Glucose-1-phosphatase (EC 3.1.3.10), encoded by WP_018626128.1.
- NAD+ + Dihydrolipolprotein => H+ + NADH + Lipoylprotein in the cytosol. Glycine-cleavage complex (EC 1.8.1.4), no gene assigned.
- GTP + Oxaloacetate => CO2 + GDP + Phosphoenolpyruvate in the cytosol. PEPCK re (EC 4.1.1.32), encoded by WP_018630107.1.
- D-Glycerate 2-phosphate <=> 3-Phospho-D-glycerate in the cytosol. Phosphoglycerate mutase (EC 5.4.2.12), encoded by WP_018627891.1 or WP_018631268.1 or WP_040679757.1.
- 3-Phospho-D-glycerate + ATP <=> 3-Phospho-D-glyceroyl phosphate + ADP in the cytosol. Phosphoglycerate kinase (EC 2.7.2.3), encoded by WP_018631088.1.
- Glyceraldehyde 3-phosphate + NAD+ + Phosphate <=> 3-Phospho-D-glyceroyl phosphate + H+ + NADH in the cytosol. Glyceraldehyde-3-phosphate dehydrogenase (EC 1.2.1.59), encoded by WP_018631089.1.
- D-Fructose 1,6-bisphosphate <=> Dihydroxyacetone phosphate + Glyceraldehyde 3-phosphate in the cytosol. Fructose-bisphosphate aldolase (EC 4.1.2.13), encoded by WP_018628099.1 or WP_018628675.1.
- Dihydroxyacetone phosphate <=> Glyceraldehyde 3-phosphate in the cytosol. Triose-phosphate isomerase (EC 5.3.1.1), encoded by WP_018629513.1 or WP_018631088.1.
- D-Glucose 6-phosphate + H2O => D-Glucose + Phosphate in the cytosol. Glucose-6-phosphate phosphatase (EC 3.1.3.9), encoded by WP_018630283.1.
- ATP + D-Glucose => ADP + D-Glucose 6-phosphate + H+ in the cytosol. Hexokinase (D-glucose:ATP) (EC 2.7.1.2), encoded by WP_018625870.1 or WP_018626125.1 or WP_018631167.1.
- D-Glucose 6-phosphate <=> D-Fructose 6-phosphate in the cytosol. Glucose-6-phosphate isomerase (EC 5.3.1.9), encoded by WP_018627508.1.
- D-Fructose 6-phosphate + Diphosphate => D-Fructose 1,6-bisphosphate + H+ + Phosphate in the cytosol. Phosphofructokinase (ppi-dependent (EC 2.7.1.90), encoded by WP_018627552.1.
- Glycogen => Branching glycogen in the cytosol. 1,4-alpha-glucan branching enzyme (glycogen -> bglycogen) (EC 2.4.1.18), encoded by WP_018626135.1.
- Branching glycogen => Glycogen in the cytosol. Glycogen debranching enzyme (bglycogen -> glycogen) (EC 2.4.1.18), no gene assigned.
- Glycogen + Phosphate => D-Glucose 1-phosphate in the cytosol. Glycogen phosphorylase, encoded by WP_018626135.1 or WP_018626136.1 or WP_018628816.1.
- ATP + D-Glucose 1-phosphate + H+ => ADPglucose + Diphosphate in the cytosol. Glucose-1-phosphate adenylyltransferase (EC 2.7.7.27), encoded by WP_018626128.1.
- ADPglucose => ADP + Glycogen + H+ in the cytosol. Glycogen synthase (ADPGlc) (EC 2.4.1.21), encoded by WP_018626127.1 or WP_018627122.1.

Subsystem: Glycolysis / Gluconeogenesis